Pathway: Valine, leucine and isoleucine biosynthesis - Corynebacterium matruchotii
KEGG pathway cmat00290
Organism: Corynebacterium matruchotii (Prokaryotes > Bacteria > Actinomycetota > Corynebacterium)
Projected from a reference pathway through KEGG orthologs, so not all of it need apply to this organism.
Only part of this genome's gene assignments is listed here.
Class: Metabolism > Amino acid metabolism

## Valine/isoleucine biosynthesis, pyruvate => valine / 2-oxobutanoate => isoleucine (module M00019, complete in this genome)
(1) Pyruvate => (S)-2-Acetolactate. (S)-2-Acetolactate + CO2 <=> 2 Pyruvate (R00226, EC 2.2.1.6). Catalysed by acetolactate synthase I/II/III large subunit: HBA49_12400; acetolactate synthase I/III small subunit: ilvN (HBA49_12405).
(2) (S)-2-Acetolactate <=> 3-Hydroxy-3-methyl-2-oxobutanoic acid (R05071, EC 1.1.1.86). Catalysed by ketol-acid reductoisomerase: ilvC (HBA49_12410).
(3) 3-Hydroxy-3-methyl-2-oxobutanoic acid <=> (R)-2,3-Dihydroxy-3-methylbutanoate. (R)-2,3-Dihydroxy-3-methylbutanoate + NADP+ <=> 3-Hydroxy-3-methyl-2-oxobutanoic acid + NADPH + H+ (R04440, EC 1.1.1.86). Catalysed by ketol-acid reductoisomerase: ilvC.
* Alternative to steps 2-3: (S)-2-Acetolactate => (R)-2,3-Dihydroxy-3-methylbutanoate. (R)-2,3-Dihydroxy-3-methylbutanoate + NADP+ <=> (S)-2-Acetolactate + NADPH + H+ (R04439, EC 1.1.1.86). Catalysed by ketol-acid reductoisomerase: ilvC.
(4) (R)-2,3-Dihydroxy-3-methylbutanoate => 3-Methyl-2-oxobutanoic acid. (R)-2,3-Dihydroxy-3-methylbutanoate <=> 3-Methyl-2-oxobutanoic acid + H2O (R04441, EC 4.2.1.9). Catalysed by dihydroxy-acid dehydratase: ilvD (HBA49_12385).
(5) 3-Methyl-2-oxobutanoic acid => L-Valine. L-Valine + 2-Oxoglutarate <=> 3-Methyl-2-oxobutanoic acid + L-Glutamate (R01214, EC 2.6.1.42). Catalysed by branched-chain amino acid aminotransferase: HBA49_02555.
(6) New starting compound: 2-Oxobutanoate => (S)-2-Aceto-2-hydroxybutanoate. Pyruvate + 2-Oxobutanoate <=> (S)-2-Aceto-2-hydroxybutanoate + CO2 (R08648, EC 2.2.1.6). Catalysed by acetolactate synthase I/II/III large subunit: HBA49_12400; acetolactate synthase I/III small subunit: ilvN.
(7) (S)-2-Aceto-2-hydroxybutanoate <=> (R)-3-Hydroxy-3-methyl-2-oxopentanoate (R05069, EC 1.1.1.86). Catalysed by ketol-acid reductoisomerase: ilvC.
(8) (R)-3-Hydroxy-3-methyl-2-oxopentanoate <=> (R)-2,3-Dihydroxy-3-methylpentanoate. (R)-2,3-Dihydroxy-3-methylpentanoate + NADP+ <=> (R)-3-Hydroxy-3-methyl-2-oxopentanoate + NADPH + H+ (R05068, EC 1.1.1.86). Catalysed by ketol-acid reductoisomerase: ilvC.
(9) (R)-2,3-Dihydroxy-3-methylpentanoate => (S)-3-Methyl-2-oxopentanoic acid. (R)-2,3-Dihydroxy-3-methylpentanoate <=> (S)-3-Methyl-2-oxopentanoic acid + H2O (R05070, EC 4.2.1.9). Catalysed by dihydroxy-acid dehydratase: ilvD.
(10) (S)-3-Methyl-2-oxopentanoic acid => L-Isoleucine. L-Isoleucine + 2-Oxoglutarate <=> (S)-3-Methyl-2-oxopentanoic acid + L-Glutamate (R02199, EC 2.6.1.42). Catalysed by branched-chain amino acid aminotransferase: HBA49_02555.

## Leucine biosynthesis, 2-oxoisovalerate => 2-oxoisocaproate (module M00432, complete in this genome)
(1) 3-Methyl-2-oxobutanoic acid + Acetyl-CoA => alpha-Isopropylmalate. alpha-Isopropylmalate + CoA <=> Acetyl-CoA + 3-Methyl-2-oxobutanoic acid + H2O (R01213, EC 2.3.3.13). Catalysed by 2-isopropylmalate synthase: leuA (HBA49_08035).
(2) alpha-Isopropylmalate <=> (2R,3S)-3-Isopropylmalate. alpha-Isopropylmalate <=> 2-Isopropylmaleate + H2O (R03968, EC 4.2.1.33). Catalysed by 3-isopropylmalate/(R)-2-methylmalate dehydratase large subunit: leuC (HBA49_12535); 3-isopropylmalate/(R)-2-methylmalate dehydratase small subunit: leuD (HBA49_12540). Then: (2R,3S)-3-Isopropylmalate <=> 2-Isopropylmaleate + H2O (R04001, EC 4.2.1.33). Catalysed by 3-isopropylmalate/(R)-2-methylmalate dehydratase large subunit: leuC; 3-isopropylmalate/(R)-2-methylmalate dehydratase small subunit: leuD.
(3) (2R,3S)-3-Isopropylmalate => 4-Methyl-2-oxopentanoate. (2R,3S)-3-Isopropylmalate + NAD+ <=> (2S)-2-Isopropyl-3-oxosuccinate + NADH + H+ (R04426, EC 1.1.1.85). Catalysed by 3-isopropylmalate dehydrogenase: HBA49_12455. Then: 4-Methyl-2-oxopentanoate + CO2 <=> (2S)-2-Isopropyl-3-oxosuccinate (R01652). Non-enzymatic.

## Isoleucine biosynthesis, pyruvate => 2-oxobutanoate (module M00535, partly present)
(1) Pyruvate => (R)-2-Methylmalate. Reaction R07399.
(2) (R)-2-Methylmalate => 2-Methylmaleate. (R)-2-Methylmalate <=> 2-Methylmaleate + H2O (R03896, EC 4.2.1.35). Catalysed by 3-isopropylmalate/(R)-2-methylmalate dehydratase large subunit: leuC; 3-isopropylmalate/(R)-2-methylmalate dehydratase small subunit: leuD.
(3) 2-Methylmaleate => D-erythro-3-Methylmalate. 2-Methylmaleate + H2O <=> D-erythro-3-Methylmalate (R03898, EC 4.2.1.35). Catalysed by 3-isopropylmalate/(R)-2-methylmalate dehydratase large subunit: leuC; 3-isopropylmalate/(R)-2-methylmalate dehydratase small subunit: leuD.
(4) D-erythro-3-Methylmalate => 2-Oxobutanoate. 2-Oxobutanoate + CO2 + NADH + H+ <=> D-erythro-3-Methylmalate + NAD+ (R00994, EC 1.1.1.85). Catalysed by 3-isopropylmalate dehydrogenase: HBA49_12455.

## Further reactions
* L-Threonine => 2-Oxobutanoate. L-Threonine <=> 2-Oxobutanoate + Ammonia (R00996, EC 4.3.1.19). Catalysed by threonine dehydratase: ilvA (HBA49_02205).
* 3-Methyl-2-oxobutanoic acid <=> L-Valine. L-Valine + Pyruvate <=> 3-Methyl-2-oxobutanoic acid + L-Alanine (R01215, EC 2.6.1.66). Catalysed by alanine-synthesizing transaminase: HBA49_05735.
* L-Leucine <=> 4-Methyl-2-oxopentanoate. L-Leucine + 2-Oxoglutarate <=> 4-Methyl-2-oxopentanoate + L-Glutamate (R01090, EC 2.6.1.42). Catalysed by branched-chain amino acid aminotransferase: HBA49_02555.

## Modules complete in this genome
* Valine/isoleucine biosynthesis, pyruvate => valine / 2-oxobutanoate => isoleucine (M00019)
* Isoleucine biosynthesis, threonine => 2-oxobutanoate => isoleucine (M00570)
* Leucine biosynthesis, 2-oxoisovalerate => 2-oxoisocaproate (M00432)
